Pathway: Leukocyte transendothelial migration - Peromyscus maniculatus bairdii (prairie deer mouse)
KEGG pathway pmav04670
Organism: Peromyscus maniculatus bairdii (prairie deer mouse) (Eukaryotes > Animals > Mammals > Rodents)
Derived from the reference map by orthology, which does not show that the pathway is active here.
Only part of this genome's gene assignments is listed here.
Class: Organismal Systems > Immune system

Leukocyte migaration from the blood into tissues is vital for immune surveillance and inflammation. During this diapedesis of leukocytes, the leukocytes bind to endothelial cell adhesion molecules (CAM) and then migrate across the vascular endothelium. A leukocyte adherent to CAMs on the endothelial cells moves forward by leading-edge protrusion and retraction of its tail. In this process, alphaL /beta2 integrin activates through Vav1, RhoA, which subsequently activates the kinase p160ROCK. ROCK activation leads to MLC phosphorylation, resulting in retraction of the actin cytoskeleton. Moreover, Leukocytes activate endothelial cell signals that stimulate endothelial cell retraction during localized dissociation of the endothelial cell junctions. ICAM-1-mediated signals activate an endothelial cell calcium flux and PKC, which are required for ICAM-1 dependent leukocyte migration. VCAM-1 is involved in the opening of the "endothelial passage" through which leukocytes can extravasate. In this regard, VCAM-1 ligation induces NADPH oxidase activation and the production of reactive oxygen species (ROS) in a Rac-mediated manner, with subsequent activation of matrix metallopoteinases and loss of VE-cadherin-mediated adhesion.

Interactions and regulation (reference wiring, genes placed by orthology)
* Key: -> activation, -| inhibition, => induced expression, =| repressed expression, --- binding, -+- dissociation, ..> indirect effect, -/- lost interaction, ... state change.
* Rapgef4/Rapgef3 -> the complex of Rap1b + Rassf5
* the complex of Rap1b + Rassf5 -> the complex of Itgb1 + Itga4; the complex of Itgal + Itgb2; the complex of Itgam + Itgb2
* the complex of Itgal + Itgb2 -> Vav1/Vav2/Vav3
* the complex of Itgal + Itgb2 ..> Ptk2b
* Vav1/Vav2/Vav3 -> Rhoa
* Rhoa -> Rock1/Rock2
* Rock1/Rock2 -> Myl2 group (Myl2, Myl7, Myl9, Myl10, Myl11, 102904293 [MYL12], 102904807 [MYL12])
* Ptk2b ..> Vav1/Vav2/Vav3
* Vav1/Vav2/Vav3 -> Rac2; Cdc42; Rac1
* Jam3 --- the complex of Itgb2 + Itgam
* F11r --- the complex of Itgb2 + Itgal
* Vcam1 --- the complex of Itgb1 + Itga4; Msn/Ezr
* Vcam1 ..> Pik3cb group (Pik3cb, Pik3ca, Pik3cd, Pik3r1, Pik3r2, Pik3r3)
* Msn/Ezr ..> Actg1/Actb/102919194 [ACTB_G1]
* Pik3cb group ..> Rac1
* Rac1 -> the complex of Cybb + Cyba + Ncf2 + Ncf4
* Thy1 --- the complex of Itgam + Itgb2
* Thy1 -| Arhgap35/Arhgap5
* Arhgap35/Arhgap5 -| Rhoa
* Rhoa ..> Ptk2; Pxn; Bcar1
* Rock1/Rock2 -> Myl2 group (phosphorylation)
* Myl2 group -> Actg1/Actb/102919194 [ACTB_G1]
* Actg1/Actb/102919194 [ACTB_G1] --- Ctnna2/Ctnna1/Ctnna3
* Ctnna2/Ctnna1/Ctnna3 --- Ctnnb1
* Cxcl12 --- Cxcr4
* Cxcr4 --- Gnai3 group (Gnai3, Gnai1, Gnai2, 121821210 [GNAI])
* Cxcr4 ..> Ptk2b
* Gnai3 group -> Pik3cb group
* Pik3cb group -> Itk/Txk
* Itk/Txk -> Vav1/Vav2/Vav3
* Jam2 --- the complex of Itgb1 + Itga4
* Cd99l2 --- Cd99l2
* Prkca/Prkcb/Prkcg ..> Ptk2; Pxn; Bcar1
* Rap1b -| Rhoa; Sipa1
* Rap1b --- Afdn
* Cldn18 group (Cldn18, Cldn14, Cldn12, Cldn24, Cldn22, Cldn23, Cldn6, Cldn9, Cldn7, Cldn25, Cldn19, Cldn2, Cldn8, Cldn17, Cldn20, Cldn5, Cldn1, Cldn16, Cldn11, Cldn10, Ocln, Esam, 102923967 [CLDN], 102924272 [CLDN], 102929119 [CLDN]) --- Cldn18 group
* Cdh5 --- Ctnnd1; Ctnnb1
* Cdh5 -+- Cdh5

Genes
* Pik3cb (102906892): phosphatidylinositol-4,5-bisphosphate 3-kinase catalytic subunit alpha/beta/delta [K00922; EC 2.7.1.153]
* Pik3ca (102918619): phosphatidylinositol-4,5-bisphosphate 3-kinase catalytic subunit alpha/beta/delta [K00922; EC 2.7.1.153]
* Pik3cd (102928290): phosphatidylinositol-4,5-bisphosphate 3-kinase catalytic subunit alpha/beta/delta [K00922; EC 2.7.1.153]
* Plcg1 (102913131): phosphatidylinositol phospholipase C, gamma-1 [K01116; EC 3.1.4.11]
* Mmp2 (102925804): matrix metalloproteinase-2 (gelatinase A) [K01398; EC 3.4.24.24]
* Ctnnb1 (102917152): catenin beta 1 [K02105]
* Pik3r1 (102905601): phosphoinositide-3-kinase regulatory subunit alpha/beta/delta [K02649]
* Pik3r2 (102908587): phosphoinositide-3-kinase regulatory subunit alpha/beta/delta [K02649]
* Pik3r3 (102926430): phosphoinositide-3-kinase regulatory subunit alpha/beta/delta [K02649]
* Prkca (102912068): (RefSeq) protein kinase C alpha type isoform X1 [K02677; EC 2.7.11.13]
* Cxcr4 (102916770): (RefSeq) C-X-C chemokine receptor type 4 isoform X1 [K04189]
* Rapgef4 (102905952): Rap guanine nucleotide exchange factor 4 [K04351]
* Rac1 (102918999): Ras-related C3 botulinum toxin substrate 1 [K04392]
* Cdc42 (102921641): (RefSeq) cell division control protein 42 homolog isoform X1 [K04393]
* Mapk12 (102915965): (RefSeq) mitogen-activated protein kinase 12 [K04441; EC 2.7.11.24]
* Mapk11 (102916291): (RefSeq) mitogen-activated protein kinase 11 isoform X7 [K04441; EC 2.7.11.24]
* Mapk13 (102920948): (RefSeq) mitogen-activated protein kinase 13 [K04441; EC 2.7.11.24]
* Mapk14 (102921259): (RefSeq) mitogen-activated protein kinase 14 isoform X2 [K04441; EC 2.7.11.24]
* Rhoa (102921238): Ras homolog gene family, member A [K04513]
* Rock1 (102907796): (RefSeq) rho-associated protein kinase 1 [K04514; EC 2.7.11.39]
* Gnai3 (102914228): guanine nucleotide-binding protein G(i) subunit alpha [K04630]
* Gnai1 (102926351): guanine nucleotide-binding protein G(i) subunit alpha [K04630]
* Gnai2 (102928816): guanine nucleotide-binding protein G(i) subunit alpha [K04630]
* 121821210: guanine nucleotide-binding protein G(i) subunit alpha [K04630]
* Ctnnd1 (102929059): catenin (cadherin-associated protein), delta 1 [K05690]
* Ctnna2 (102905505): catenin alpha [K05691]
* Ctnna1 (102910012): catenin alpha [K05691]
* Ctnna3 (102913252): catenin alpha [K05691]
* 102919194: LOW QUALITY PROTEIN: actin, cytoplasmic 2 [K05692]
* Actg1 (102921785): actin, cytoplasmic 2 [K05692]
* Actb (102927578): actin, cytoplasmic 1 [K05692]
* Actn1 (102910935): actinin alpha 1/4 [K05699]
* Actn4 (102927637): actinin alpha 1/4 [K05699]
* Vcl (102927136): vinculin isoform X1 [K05700]
* Afdn (102920400): afadin [K05702]
* Itgal (102910437): (RefSeq) integrin alpha-L isoform X1 [K05718]
* Itgb1 (102911717): integrin beta-1 isoform X1 [K05719]
* Ptk2 (102925932): (RefSeq) focal adhesion kinase 1 isoform X4 [K05725; EC 2.7.10.2]
* Bcar1 (102924920): breast cancer anti-estrogen resistance 1 [K05726]
* Vav1 (102909263): guanine nucleotide exchange factor VAV [K05730]
* Vav2 (102916261): guanine nucleotide exchange factor VAV [K05730]
* Vav3 (102918373): guanine nucleotide exchange factor VAV [K05730]
* Arhgap35 (102926449): glucocorticoid receptor DNA-binding factor 1 [K05732]
* Pxn (102913859): paxillin [K05760]
* Msn (102925487): moesin [K05763]
* Plcg2 (102923228): phosphatidylinositol phospholipase C, gamma-2 [K05859; EC 3.1.4.11]
* Ptk2b (102928849): (RefSeq) protein-tyrosine kinase 2-beta isoform X2 [K05871; EC 2.7.10.2]
* Cldn18 (102903681): claudin [K06087]
* Cldn14 (102906306): claudin [K06087]
* Cldn12 (102906542): claudin [K06087]
* Cldn24 (102906649): claudin [K06087]
* Cldn22 (102906967): claudin [K06087]
* Cldn23 (102907092): claudin [K06087]
* Cldn6 (102909573): claudin [K06087]
* Cldn9 (102909893): claudin [K06087]
* Cldn7 (102910419): claudin [K06087]
* Cldn25 (102910564): claudin [K06087]
* Cldn19 (102912103): claudin [K06087]
* Cldn2 (102916443): claudin [K06087]
* Cldn8 (102917672): claudin [K06087]
* Cldn17 (102917980): claudin [K06087]
* Cldn20 (102919380): claudin [K06087]
* Cldn5 (102922330): claudin [K06087]
* 102923967: claudin [K06087]
* Cldn1 (102924030): claudin [K06087]
* 102924272: claudin [K06087]
* Cldn16 (102924338): claudin [K06087]
* Cldn11 (102925119): claudin [K06087]
* Cldn10 (102925882): claudin [K06087]
* 102929119: claudin [K06087]
* Ocln (102928033): occludin [K06088]
* F11r (102912612): (RefSeq) junctional adhesion molecule A [K06089]
* Vasp (102917914): vasodilator-stimulated phosphoprotein [K06274]
* Itgam (102924220): (RefSeq) integrin alpha-M [K06461]
* Itgb2 (102906339): (RefSeq) integrin beta-2 [K06464]
* Itga4 (102928663): integrin alpha-4 [K06483]
* Thy1 (102907281): (RefSeq) thy-1 membrane glycoprotein [K06514]
* Cd99l2 (102921104): (RefSeq) CD99 antigen-like protein 2 isoform X2 [K06520]
* Vcam1 (102915151): (RefSeq) vascular cell adhesion protein 1 [K06527]
* Cdh5 (102919481): (RefSeq) cadherin-5 isoform X2 [K06533]
* Jam2 (102917317): (RefSeq) junctional adhesion molecule B [K06735]
* Jam3 (102913794): junctional adhesion molecule 3 [K06785]
* Esam (102909590): endothelial cell adhesion molecule [K06787]
* Ptpn11 (102925316): tyrosine-protein phosphatase non-receptor type 11 [K07293; EC 3.1.3.48]
* Itk (102911797): (RefSeq) tyrosine-protein kinase ITK\/TSK isoform X1 [K07363; EC 2.7.10.2]
* Rap1b (102919854): Ras-related protein Rap-1B [K07836]
* Rac2 (102912249): Ras-related C3 botulinum toxin substrate 2 [K07860]
* Rhoh (102910733): Ras homolog gene family, member H [K07873]
* Ezr (102913498): ezrin [K08007]
* Cyba (102924471): cytochrome b-245, alpha polypeptide [K08009]
* Ncf2 (102915367): neutrophil cytosolic factor 2 [K08010]
* Ncf4 (102921893): neutrophil cytosolic factor 4 [K08012]
* Sipa1 (102910875): signal-induced proliferation-associated gene 1 [K08013]
* Rapgef3 (102903377): Rap guanine nucleotide exchange factor 3 [K08014]
* Rassf5 (102917720): Ras association domain-containing protein 5 [K08015]
* Txk (102918572): (RefSeq) tyrosine-protein kinase TXK [K08016; EC 2.7.10.2]
* Cxcl12 (102914819): C-X-C motif chemokine 12 [K10031]
* Myl2 (102919832): myosin regulatory light chain 2, ventricular/cardiac muscle isoform [K10351]
* Myl7 (102926680): myosin regulatory light chain 2, atrial isoform [K12754]
* Myl9 (102907670): myosin regulatory light polypeptide 9 [K12755]
* Myl10 (102909535): myosin regulatory light chain 10 [K12756]
* 102904293: myosin regulatory light chain 12 [K12757]
* 102904807: myosin regulatory light chain 12 [K12757]
* Myl11 (102912549): myosin regulatory light chain 11 [K12758]
* Arhgap5 (102921605): Rho GTPase-activating protein 5 [K13709]
* Rock2 (102925977): (RefSeq) rho-associated protein kinase 2 [K17388; EC 2.7.11.39]
* Prkcb (102903918): (RefSeq) protein kinase C beta type isoform X2 [K19662; EC 2.7.11.13]
* Prkcg (102916546): (RefSeq) protein kinase C gamma type isoform X1 [K19663; EC 2.7.11.13]
* Cybb (102916607): NADPH oxidase 2 [K21421; EC 1.-.-.-]
